Lysine biosynthesis in Corynebacterium lowii
Subsystem of 1544413.3 (emmamglass/ProbioticsAndWomensHealth), a genome-scale metabolic model of Corynebacterium lowii. It holds 10 reactions and 20 genes.
The model file names no subsystems; reactions are grouped by the subsystem or pathway that their identifiers have in BiGG, VMH, KEGG or MetaCyc, so a group may be only a fragment of its pathway.
Gene identifiers with a prefix, such as sagi:MSA_17660, appear to be sequence matches in KEGG and can belong to other species.

reaction | equation | compartment | EC | gene rule | PMID
rxn01973_c: N-Succinyl-LL-2,6-diaminoheptanedioate amidohydrolase | N-Succinyl-L-2,6-diaminopimelate + H2O <=> LL-2,6-Diaminopimelate + Succinate | cytosol | 3.5.1.18 | sagi:MSA_17660 or chn:A605_05620 or tuz:TUZN_0202 | -
rxn27789_c: DAPE | LL-2,6-Diaminopimelate <=> meso-2,6-Diaminopimelate | cytosol | 5.1.1.7 | cdo:CDOO_08505 | -
rxn02011_c: Udp-N-Acetylmuramoyl-L-Alanyl-D-Glutamate:(L)-Meso-2,6-Diaminoheptanedioate Gamma-Ligase (Adp-Forming) | UDP-N-acetylmuramoyl-L-alanyl-D-glutamate + ATP + meso-2,6-Diaminopimelate => UDP-N-acetylmuramoyl-L-alanyl-D-gamma-glutamyl-meso-2-6-diaminopimelate + ADP + Phosphate + H+ | cytosol | 6.3.2.13 | smur:BWP33_05770 or chn:A605_09485 | -
rxn13914_c: UDP-N-acetylmuramoyl-L-alanyl-D-glutamyl-meso-2,6-diaminopimeloyl-D-alanyl-D-alanine synthetase | Ala-Ala + UDP-N-acetylmuramoyl-L-alanyl-D-gamma-glutamyl-meso-2-6-diaminopimelate + ATP <=> UDP-N-acetylmuramoyl-L-alanyl-D-glutamyl-6-carboxy-L-lysyl-D-alanyl- D-alanine + ADP + Phosphate + H+ | cytosol | 6.3.2.10, 6.3.2.15 | cted:CTEST_08945 or net:Neut_0908 or hmo:HM1_1592 | -
rxn27788_c: DAP-decarboxylase | H+ + meso-2,6-Diaminopimelate => CO2 + L-Lysine | cytosol | 4.1.1.20 | cgl:NCgl1133 or caer:CSV91_01285 | -
rxn03031_c: Succinyl-Coa:2,3,4,5-Tetrahydropyridine-2,6-Dicarboxylate N-Succinyltransferase | Succinyl-CoA + tetrahydrodipicolinate + H2O <=> N-Succinyl-L-2-amino-6-oxopimelate + CoA | cytosol | 2.3.1.117 | slau:SLA_1436 or cdo:CDOO_05570 | -
rxn03087_c: N-Succinyl-L-2,6-Diaminoheptanedioate:2-Oxoglutarate Amino-Transferase | 2-Oxoglutarate + N-Succinyl-L-2,6-diaminopimelate <=> L-Glutamate + N-Succinyl-L-2-amino-6-oxopimelate | cytosol | 2.6.1.17 | crd:CRES_0728 or cdo:CDOO_06905 or cgs:C624_04985 | -
rxn17384_c: 2-Aminoadipic Aminotransferase | L-2-Aminoadipate + 2-Oxoglutarate <=> 2-Oxoadipate + L-Glutamate | cytosol | 2.6.1.39 | dgi:Desgi_0526 or sti:Sthe_2225 or abao:BEQ56_09255 | -
rxn27816_c: (S)-2,3,4,5-tetrahydropyridine-2,6-dicarboxylate:NAD(P)+ oxidoreductase | NAD + tetrahydrodipicolinate <=> Dihydrodipicolinate + NADH + H+ | cytosol | 1.3.1.26 | cfk:CFRA_07225 | -
rxn27815_c: (S)-2,3,4,5-tetrahydropyridine-2,6-dicarboxylate:NAD(P)+ oxidoreductase | NADP + tetrahydrodipicolinate <=> NADPH + H+ + Dihydrodipicolinate | cytosol | 1.3.1.26 | cfk:CFRA_07225 | -